A KEGG organism pathway
Organism: Geobacter benzoatilyticus (Prokaryotes > Bacteria > Thermodesulfobacteriota > Geobacter)
Projected from a reference pathway through KEGG orthologs, so not all of it need apply to this organism.

## Reactions
* L-Alanine <=> D-Alanine (R00401, EC 5.1.1.1). Catalysed by alanine racemase: alr (JZM60_02415).
* D-Alanine => D-Alanyl-D-alanine. ATP + 2 D-Alanine <=> ADP + Orthophosphate + D-Alanyl-D-alanine (R01150, EC 6.3.2.4). Catalysed by D-alanine-D-alanine ligase: JZM60_07755.
* D-Glutamine => D-Glutamate. D-Glutamine + H2O <=> D-Glutamate + Ammonia (R01579, EC 3.5.1.2). Catalysed by phosphoribosylformylglycinamidine synthase subunit PurQ / glutaminase: JZM60_13610.
* D-Glutamate => UDP-N-acetylmuramoyl-L-alanyl-D-glutamate. ATP + UDP-N-acetylmuramoyl-L-alanine + D-Glutamate <=> ADP + Orthophosphate + UDP-N-acetylmuramoyl-L-alanyl-D-glutamate (R02783, EC 6.3.2.9). Catalysed by UDP-N-acetylmuramoylalanine--D-glutamate ligase: murD (JZM60_07730).
* L-Glutamate <=> D-Glutamate (R00260, EC 5.1.1.3). Catalysed by glutamate racemase: JZM60_08360.
* LL-2,6-Diaminoheptanedioate <=> meso-2,6-Diaminoheptanedioate (R02735, EC 5.1.1.7). Catalysed by diaminopimelate epimerase: JZM60_02995.
* meso-2,6-Diaminoheptanedioate => L-Lysine. meso-2,6-Diaminoheptanedioate <=> L-Lysine + CO2 (R00451, EC 4.1.1.20). Catalysed by diaminopimelate decarboxylase: JZM60_06935.

This pathway is D-Amino acid metabolism - Geobacter benzoatilyticus.
KEGG pathway gbz00470
Class: Metabolism > Metabolism of other amino acids
